# Multi-process regulation > ppGpp (hyperphosphorylated guanylate) signalling > ppGpp hydrolase *(RSH1)

Organism: Solanum tuberosum
Source: MapMan bin assignment (Mercator4 v7, UniTato)

Genes assigned to this bin (1):
- Soltu.DM.09G023700

Identifier: 27.13.3
Parent bin: Multi-process regulation > ppGpp (hyperphosphorylated guanylate) signalling
